Nitrate reduction (assimilation) in Brachybacterium muris UCD-AY4

Class: Nitrogen metabolism. Proteins placed by automatic annotation (unreviewed entries).

Member: assimilatory sulfite reductase (ferredoxin) (EC 1.8.7.1). Genes: D641_0114220 (A0A022KQ31)
  hydrogen sulfide + 6 oxidized [2Fe-2S]-[ferredoxin] + 3 H2O = sulfite + 6 reduced [2Fe-2S]-[ferredoxin] + 7 H(+) [RHEA:23132]
